# Cellular respiration > oxidative phosphorylation > NADH dehydrogenase complex > non-core modules > beta subcomplex > component NDUFB7

Organism: Zoysia japonica ssp. nagirizaki
Source: MapMan bin assignment (PLAZA 5.0)

Genes assigned to this bin (3):
- Zjn_sc00002.1.g15770.1.sm.mk
- Zjn_sc00003.1.g13640.1.sm.mk
- Zjn_sc00003.1.g13650.1.sm.mk

Identifier: 2.4.1.4.2.5
Parent bin: Cellular respiration > oxidative phosphorylation > NADH dehydrogenase complex > non-core modules > beta subcomplex
